EMBL GEMs Mizugakiibacter sediminis skMP5: Galactose metabolism
Organism: Mizugakiibacter sediminis skMP5
3 reactions.
The model file names no subsystems; reactions are grouped by the subsystem or pathway that their identifiers have in BiGG, VMH, KEGG or MetaCyc, so a group may be only a fragment of its pathway.

1. Galactose 1 phosphate uridylyltransferase (GALT), EC 2.7.7.64
   Alpha-D-Galactose 1-phosphate + H+ + UTP <-> Diphosphate + UDPgalactose  (cytosol)

2. Beta-glucuronidase (tryptophanyl) (GLCAASE3)
   H2O + Tryptophanyl-beta-D-glucuronide -> D-Glucuronate + H+ + L-Tryptophan  (cytosol)

3. Glucuronosyltransferase (tryptophanyl) (GLCURT)
   L-Tryptophan + UDP-D-glucuronate <-> UDP + Tryptophanyl-beta-D-glucuronide  (cytosol)